Organism: Deinococcus grandis. Proteins placed by automatic annotation (unreviewed entries).

Sub-pathway: N(2)-acetyl-L-ornithine from L-glutamate
Step 1 of 4: amino-acid N-acetyltransferase (EC 2.3.1.1); glutamate N-acetyltransferase (EC 2.3.1.35). Genes: argJ (DEIGR_102047, A0A124BRR4)
  L-glutamate + acetyl-CoA = N-acetyl-L-glutamate + CoA + H(+) [RHEA:24292]
  N(2)-acetyl-L-ornithine + L-glutamate = N-acetyl-L-glutamate + L-ornithine [RHEA:15349]
Step 2 of 4: acetylglutamate kinase (EC 2.7.2.8). Genes: argB (DEIGR_102637, A0A100HN99)
  N-acetyl-L-glutamate + ATP = N-acetyl-L-glutamyl 5-phosphate + ADP [RHEA:14629]
Step 3 of 4: N-acetyl-gamma-glutamyl-phosphate reductase (EC 1.2.1.38). Genes: argC (DEIGR_101107, A0A100HKF5)
  N-acetyl-L-glutamate 5-semialdehyde + phosphate + NADP(+) = N-acetyl-L-glutamyl 5-phosphate + NADPH + H(+) [RHEA:21588]

Sub-pathway: carbamoyl phosphate from bicarbonate
Step 1 of 1: carbamoyl-phosphate synthase (glutamine-hydrolyzing) (EC 6.3.5.5). Genes: carA (DEIGR_103088, A0A100HLP8)
  hydrogencarbonate + L-glutamine + 2 ATP + H2O = carbamoyl phosphate + L-glutamate + 2 ADP + phosphate + 2 H(+) [RHEA:18633]
  L-glutamine + H2O = L-glutamate + NH4(+) [RHEA:15889]
Step 1 of 1: carbamoyl-phosphate synthase (glutamine-hydrolyzing) (EC 6.3.5.5); carbamoyl-phosphate synthase (ammonia) (EC 6.3.4.16). Genes: carB (DEIGR_103102, A0A100HP44)
  hydrogencarbonate + L-glutamine + 2 ATP + H2O = carbamoyl phosphate + L-glutamate + 2 ADP + phosphate + 2 H(+) [RHEA:18633]
  hydrogencarbonate + NH4(+) + 2 ATP = carbamoyl phosphate + 2 ADP + phosphate + 2 H(+) [RHEA:18029]

Sub-pathway: L-arginine from L-ornithine and carbamoyl phosphate
Step 2 of 3: argininosuccinate synthase (EC 6.3.4.5). Genes: argG (DEIGR_103097, A0A124BS30)
  L-citrulline + L-aspartate + ATP = 2-(N(omega)-L-arginino)succinate + AMP + diphosphate + H(+) [RHEA:10932]
Step 3 of 3: argininosuccinate lyase (EC 4.3.2.1). Genes: argH (DEIGR_103093, A0A100HLR2)
  2-(N(omega)-L-arginino)succinate = fumarate + L-arginine [RHEA:24020]

Not placed at a step:
Other members. Genes: argR (DEIGR_100194, A0A100HGP0)

Pathway: L-arginine biosynthesis (amino-acid biosynthesis) in Deinococcus grandis.
